Protein modification > targeting peptide maturation > endomembrane system > site-1 protease (S1P)
Trochodendron aralioides, MapMan bin assignment (PLAZA 5.0)

Identifier: 18.11.1.2
Parent bin: Protein modification > targeting peptide maturation > endomembrane system

Genes assigned to this bin (1):
- TAR383G1084
